Pathway: Linoleic acid metabolism - Pterocles gutturalis (yellow-throated sandgrouse)
KEGG pathway pguu00591
Organism: Pterocles gutturalis (yellow-throated sandgrouse) (Eukaryotes > Animals > Birds > other Neoaves)
The steps and any description are KEGG's general ones. This genome's genes are matched to them by orthology.
Class: Metabolism > Lipid metabolism

## Reactions
* Phosphatidylcholine => Linoleate. Phosphatidylcholine + H2O <=> 1-Acyl-sn-glycero-3-phosphocholine + Linoleate (R07064, EC 3.1.1.4). Catalysed by secretory phospholipase A2: PLA2G12A (104457761), PLA2G10 (104459154), 104463519, 104464883, 104464884, 104465503, PLA2G12B (104470094), PLA2G1B (104471855); cytosolic phospholipase A2: 104458563, 104462096, PLA2G4B (104466773), PLA2G4F (104471784), 104471785, 104471787, 104471789, 104471790, 104471791; calcium-independent phospholipase A2: PLA2G6 (104461622).
* Linoleate => 9(10)-EpOME. Linoleate + Oxygen + NADPH + H+ <=> 9(10)-EpOME + NADP+ + H2O (R07055, EC 1.14.14.1). Catalysed by cytochrome P450 family 2 subfamily C: 104461775, 104467274; cytochrome P450 family 2 subfamily J: 104462916; cytochrome P450 family 3 subfamily A: 104463044, 104463510.
* Linoleate => 12(13)-EpOME. Linoleate + Oxygen + NADPH + H+ <=> 12(13)-EpOME + NADP+ + H2O (R07056, EC 1.14.14.1). Catalysed by cytochrome P450 family 2 subfamily C: 104461775, 104467274; cytochrome P450 family 2 subfamily J: 104462916; cytochrome P450 family 3 subfamily A: 104463044, 104463510.
